Glyoxylate cycle in Burkholderia vietnamiensis G4

Class: Carbohydrate metabolism. Proteins placed by automatic annotation (unreviewed entries).

Sub-pathway: (S)-malate from isocitrate
Step 2 of 2: malate synthase (EC 2.3.3.9). Genes: Bcep1808_1958 (A4JFA8), glcB (Bcep1808_3817, A4JKJ7), glcB (Bcep1808_6794, A4JTS8)
  glyoxylate + acetyl-CoA + H2O = (S)-malate + CoA + H(+) [RHEA:18181]
